Selenocysteinyl-tRNA(Sec) biosynthesis in Leptospira fletcheri

Class: Aminoacyl-tRNA biosynthesis. Proteins placed by automatic annotation (unreviewed entries).

Sub-pathway: L-seryl-tRNA(Sec) from L-serine and tRNA(Sec)
Step 1 of 1: serine--tRNA ligase (EC 6.1.1.11). Genes: serS (EHO60_05550, A0A4R9GGK1)
  tRNA(Sec) + L-serine + ATP = L-seryl-tRNA(Sec) + AMP + diphosphate + H(+) [RHEA:42580]
  tRNA(Ser) + L-serine + ATP = L-seryl-tRNA(Ser) + AMP + diphosphate + H(+) [RHEA:12292]
